Organism: Phyllostachys edulis
Source: MapMan bin assignment (PLAZA 5.0)

Cyclin-dependent regulation (125):
PH02Gene00536, PH02Gene00926, PH02Gene00971, PH02Gene01190, PH02Gene01205, PH02Gene01286, PH02Gene01317, PH02Gene01706, PH02Gene01854, PH02Gene02006, PH02Gene02007, PH02Gene02370, PH02Gene02544, PH02Gene02703, PH02Gene02886, PH02Gene03229, PH02Gene03431, PH02Gene03455, PH02Gene04532, PH02Gene04665, PH02Gene05603, PH02Gene06068, PH02Gene06817, PH02Gene07025, PH02Gene07046,
PH02Gene07957, PH02Gene08554, PH02Gene09796, PH02Gene10233, PH02Gene10464, PH02Gene10625, PH02Gene10755, PH02Gene10780, PH02Gene10822, PH02Gene11085, PH02Gene11111, PH02Gene11340, PH02Gene11549, PH02Gene11900, PH02Gene12653, PH02Gene12666, PH02Gene12745, PH02Gene12797, PH02Gene13501, PH02Gene13845, PH02Gene14013, PH02Gene14382, PH02Gene14586, PH02Gene15323, PH02Gene15833,
PH02Gene16091, PH02Gene16101, PH02Gene16699, PH02Gene17539, PH02Gene17540, PH02Gene18100, PH02Gene19047, PH02Gene19122, PH02Gene19189, PH02Gene19190, PH02Gene19549, PH02Gene20829, PH02Gene21581, PH02Gene22111, PH02Gene22717, PH02Gene22906, PH02Gene22983, PH02Gene23789, PH02Gene24262, PH02Gene24302, PH02Gene24350, PH02Gene24598, PH02Gene25184, PH02Gene26614, PH02Gene27261,
PH02Gene27422, PH02Gene27466, PH02Gene27933, PH02Gene27935, PH02Gene27936, PH02Gene27937, PH02Gene28517, PH02Gene28531, PH02Gene28721, PH02Gene28915, PH02Gene28949, PH02Gene29065, PH02Gene29315, PH02Gene29452, PH02Gene29703, PH02Gene29781, PH02Gene30171, PH02Gene30474, PH02Gene30773, PH02Gene31393, PH02Gene31593, PH02Gene32105, PH02Gene32329, PH02Gene33070, PH02Gene33800,
PH02Gene34712, PH02Gene35175, PH02Gene35637, PH02Gene35940, PH02Gene36726, PH02Gene36923, PH02Gene37708, PH02Gene37929, PH02Gene38067, PH02Gene38335, PH02Gene38666, PH02Gene38888, PH02Gene38988, PH02Gene41138, PH02Gene41784, PH02Gene41820, PH02Gene43240, PH02Gene44022, PH02Gene45246, PH02Gene45275, PH02Gene45638, PH02Gene46436, PH02Gene48765, PH02Gene49494, PH02Gene50211

Regulation (47):
PH02Gene34347, PH02Gene30693, PH02Gene40452, PH02Gene14930, PH02Gene18571, PH02Gene21071, PH02Gene50091, PH02Gene05248, PH02Gene48000, PH02Gene31148, PH02Gene34267, PH02Gene01086, PH02Gene23241, PH02Gene09693, PH02Gene46593, PH02Gene00783, PH02Gene23622, PH02Gene32425, PH02Gene46765, PH02Gene25527, PH02Gene35539, PH02Gene03595, PH02Gene20868, PH02Gene34292, PH02Gene41928,
PH02Gene26414, PH02Gene01144, PH02Gene39656, PH02Gene43370, PH02Gene09245, PH02Gene12004, PH02Gene34005, PH02Gene04752, PH02Gene08646, PH02Gene44610, PH02Gene07670, PH02Gene42648, PH02Gene10996, PH02Gene41812, PH02Gene43494, PH02Gene07950, PH02Gene08643, PH02Gene06308, PH02Gene49268, PH02Gene43521, PH02Gene34520, PH02Gene14368

MapMan bin: Cell cycle organisation > cell cycle control
Identifier: 13.1
Parent bin: Cell cycle organisation
Child terms with annotated genes: Cell cycle organisation > cell cycle control > cyclin-dependent regulation (125); Cell cycle organisation > cell cycle control > regulation (47)
